One subsystem of 498199.7 (emmamglass/ProbioticsAndWomensHealth), a genome-scale metabolic model of Dietzia cercidiphylli: 3 reactions and 4 genes.
The model file names no subsystems; reactions are grouped by the subsystem or pathway that their identifiers have in BiGG, VMH, KEGG or MetaCyc, so a group may be only a fragment of its pathway.
Gene identifiers with a prefix, such as cmag:CBW24_06020, appear to be sequence matches in KEGG and can belong to other species.

reaction | equation | compartment | EC | gene rule | PMID
Sulfatide sulfohydrolase | Sulfatide + H2O <-> Sulfate + Cerebroside + H+ | cytosol | 3.1.6.1, 3.1.6.8 | cmag:CBW24_06020 | -
N-Acylsphingosine amidohydrolase | Ceramide + H2O <-> Sphingoid + Fatty acid | cytosol | 3.5.1.23 | dpc:A6048_01315 or nfr:ERS450000_03561 | -
Sphinganine-1-phosphate aldolase | Sphinganine 1-phosphate <-> Phosphoethanolamine + Hexadecanal | cytosol | 4.1.2.27 | dpc:A6048_08385 | -

Subsystem: Sphingolipid metabolism